Organism: Acidithiobacillus caldus SM-1. Proteins placed by automatic annotation (unreviewed entries).

Sub-pathway: CDP-diacylglycerol from sn-glycerol 3-phosphate
Step 2 of 3: 1-acylglycerol-3-phosphate O-acyltransferase (EC 2.3.1.51). Genes: Atc_1783 (F9ZP69)
  a 1-acyl-sn-glycero-3-phosphate + an acyl-CoA = a 1,2-diacyl-sn-glycero-3-phosphate + CoA [RHEA:19709]
Step 3 of 3: phosphatidate cytidylyltransferase (EC 2.7.7.41). Genes: Atc_0846 (F9ZM13)
  a 1,2-diacyl-sn-glycero-3-phosphate + CTP + H(+) = a CDP-1,2-diacyl-sn-glycerol + diphosphate [RHEA:16229]

Pathway: CDP-diacylglycerol biosynthesis (phospholipid metabolism) in Acidithiobacillus caldus SM-1.
